Acute myeloid leukemia - Saimiri boliviensis boliviensis (Bolivian squirrel monkey)
KEGG pathway sbq05221
Organism: Saimiri boliviensis boliviensis (Bolivian squirrel monkey) (Eukaryotes > Animals > Mammals > Primates)
Genes are placed on KEGG's reference pathway by orthology. The organism may not use every step.
Class: Human Diseases > Cancer: specific types

Acute myeloid leukemia (AML) is a disease that is characterized by uncontrolled proliferation of clonal neoplastic cells and accumulation in the bone marrow of blasts with an impaired differentiation program. AML accounts for approximately 80% of all adult leukemias and remains the most common cause of leukemia death. Two major types of genetic events have been described that are crucial for leukemic transformation. A proposed necessary first event is disordered cell growth and upregulation of cell survival genes. The most common of these activating events were observed in the RTK Flt3, in N-Ras and K-Ras, in Kit, and sporadically in other RTKs. Alterations in myeloid transcription factors governing hematopoietic differentiation provide second necessary event for leukemogenesis. Transcription factor fusion proteins such as AML-ETO, PML-RARalpha or PLZF-RARalpha block myeloid cell differentiation by repressing target genes. In other cases, the transcription factors themselves are mutated.

Interactions and regulation (reference wiring, genes placed by orthology):
KIT activates PIK3CB group (PIK3CB, PIK3CA, PIK3CD, PIK3R1, PIK3R2, PIK3R3), GRB2 and STAT3/STAT5B/101049987 [STAT5A].
GRB2 activates SOS1/SOS2.
SOS1/SOS2 activates HRAS/KRAS/NRAS.
HRAS/KRAS/NRAS activates PIK3CB group and BRAF/RAF1/ARAF.
PIK3CB group is linked to AKT1/AKT2/AKT3 via Phosphatidylinositol-3,4,5-trisphosphate.
AKT1/AKT2/AKT3 activates CHUK/IKBKB/IKBKG and MTOR by phosphorylation.
AKT1/AKT2/AKT3 inhibits BAD by phosphorylation.
CHUK/IKBKB/IKBKG acts indirectly on NFKB1/RELA.
MTOR activates RPS6KB2/RPS6KB1.
MTOR inhibits EIF4EBP1/101030055 [EIF4EBP1].
BRAF/RAF1/ARAF activates MAP2K1/MAP2K2 by phosphorylation.
MAP2K1/MAP2K2 activates MAPK3/MAPK1 by phosphorylation.
STAT3/STAT5B/101049987 [STAT5A] induces expression of PIM1 and PIM2.
FLT3 activates PIK3CB group, GRB2 and STAT3/STAT5B/101049987 [STAT5A].
FLT3 inhibits CEBPA and SPI1.
SPI1 has lost its interaction with CD14, ITGAM and 101027415 [FCGR1A].
CEBPA has lost its interaction with PER2.
NRAS activates PIK3CB group and BRAF/RAF1/ARAF.
KRAS activates PIK3CB group and BRAF/RAF1/ARAF.
RUNX1 has lost its interaction with CSF1R, MPO, CSF2 and IL3.
RUNX1/RUNX1T1 inhibits CEBPA and SPI1.
RUNX1/RUNX1T1 induces expression of JUP.
JUP induces expression of CCND1, MYC and PPARD.
JUP binds TCF7 group (TCF7, TCF7L1, TCF7L2, LEF1).
SPI1 has lost its interaction with CSF1R.
RARA/PML induces expression of CCNA1/CCNA2, JUP, RARA/ZBTB16 and MYC.
RARA/PML inhibits SPI1.
RARA/PML represses expression of CEBPE and BCL2A1.
RARA/ZBTB16 induces expression of CCNA1/CCNA2 and JUP.
RARA/ZBTB16 represses expression of DUSP6.

Genes:
PIK3CB (101027982): phosphatidylinositol 4,5-bisphosphate 3-kinase catalytic subunit beta isoform isoform X1 [K00922; EC 2.7.1.153]
PIK3CA (101029768): phosphatidylinositol 4,5-bisphosphate 3-kinase catalytic subunit alpha isoform [K00922; EC 2.7.1.153]
PIK3CD (101052779): phosphatidylinositol 4,5-bisphosphate 3-kinase catalytic subunit delta isoform isoform X1 [K00922; EC 2.7.1.153]
BAD (101049631): bcl2-associated agonist of cell death [K02158]
BCL2A1 (101035629): hematopoietic Bcl-2-related protein A1 [K02162]
NFKB1 (101035787): nuclear factor NF-kappa-B p105 subunit isoform X1 [K02580]
TCF7 (101029076): LOW QUALITY PROTEIN: transcription factor 7 [K02620]
PER2 (101053996): period circadian protein homolog 2 [K02633]
PIK3R1 (101032496): phosphatidylinositol 3-kinase regulatory subunit alpha isoform X1 [K02649]
PIK3R2 (101033359): phosphatidylinositol 3-kinase regulatory subunit beta [K02649]
PIK3R3 (101050592): phosphatidylinositol 3-kinase regulatory subunit gamma isoform X1 [K02649]
HRAS (101047663): GTPase HRas isoform X2 [K02833]
SOS1 (101036943): son of sevenless homolog 1 [K03099]
SOS2 (101046427): son of sevenless homolog 2 [K03099]
GRB2 (101038666): growth factor receptor-bound protein 2 [K04364]
BRAF (101052142): serine/threonine-protein kinase B-raf isoform X2 [K04365; EC 2.7.11.1]
RAF1 (101054052): RAF proto-oncogene serine/threonine-protein kinase isoform X2 [K04366; EC 2.7.11.1]
MAP2K1 (101040361): dual specificity mitogen-activated protein kinase kinase 1 [K04368; EC 2.7.12.2]
MAP2K2 (101036151): dual specificity mitogen-activated protein kinase kinase 2 [K04369; EC 2.7.12.2]
MAPK3 (101038546): mitogen-activated protein kinase 3 [K04371; EC 2.7.11.24]
MAPK1 (101043202): mitogen-activated protein kinase 1 [K04371; EC 2.7.11.24]
MYC (101047066): myc proto-oncogene protein isoform X2 [K04377]
CD14 (101051835): monocyte differentiation antigen CD14 [K04391]
AKT1 (101034861): RAC-alpha serine/threonine-protein kinase [K04456; EC 2.7.11.1]
AKT2 (101040766): RAC-beta serine/threonine-protein kinase isoform X1 [K04456; EC 2.7.11.1]
AKT3 (101045714): RAC-gamma serine/threonine-protein kinase isoform X1 [K04456; EC 2.7.11.1]
CHUK (101044006): inhibitor of nuclear factor kappa-B kinase subunit alpha [K04467; EC 2.7.11.10]
TCF7L1 (101033762): transcription factor 7-like 1 [K04490]
TCF7L2 (101037011): transcription factor 7-like 2 [K04491]
LEF1 (101047688): lymphoid enhancer-binding factor 1 isoform X1 [K04492]
CCND1 (101047858): G1/S-specific cyclin-D1 isoform X1 [K04503]
PPARD (101031846): peroxisome proliferator-activated receptor delta [K04504]
RPS6KB2 (101033758): ribosomal protein S6 kinase beta-2 isoform X1 [K04688; EC 2.7.11.1]
RPS6KB1 (101038541): ribosomal protein S6 kinase beta-1 isoform X1 [K04688; EC 2.7.11.1]
STAT3 (101049662): signal transducer and activator of transcription 3 [K04692]
PIM1 (101047113): serine/threonine-protein kinase pim-1 [K04702; EC 2.7.11.1]
RELA (101035406): transcription factor p65 [K04735]
IL3 (101043897): interleukin-3 [K04736]
CSF1R (101043573): macrophage colony-stimulating factor 1 receptor [K05090; EC 2.7.10.1]
KIT (101037282): mast/stem cell growth factor receptor Kit isoform X4 [K05091; EC 2.7.10.1]
FLT3 (101027591): receptor-type tyrosine-protein kinase FLT3 [K05092; EC 2.7.10.1]
CSF2 (101043583): granulocyte-macrophage colony-stimulating factor [K05427]
ITGAM (101035688): integrin alpha-M isoform X1 [K06461]
101027415: LOW QUALITY PROTEIN: high affinity immunoglobulin gamma Fc receptor I-like [K06498]
CCNA1 (101040909): cyclin-A1 [K06627]
CCNA2 (104652690): cyclin-A2 [K06627]
MTOR (101047083): serine/threonine-protein kinase mTOR [K07203; EC 2.7.11.1]
EIF4EBP1 (101029508): eukaryotic translation initiation factor 4E-binding protein 1 [K07205]
101030055: eukaryotic translation initiation factor 4E binding protein 1 [K07205]
IKBKB (101052971): inhibitor of nuclear factor kappa-B kinase subunit beta [K07209; EC 2.7.11.10]
IKBKG (101043425): NF-kappa-B essential modulator isoform X1 [K07210]
KRAS (101047035): GTPase KRas isoform X1 [K07827]
NRAS (101036877): GTPase NRas [K07828]
RUNX1 (101047789): runt-related transcription factor 1 [K08367]
RARA (101036514): retinoic acid receptor alpha isoform X2 [K08527]
PIM2 (101029517): serine/threonine-protein kinase pim-2 [K08806; EC 2.7.11.1]
ARAF (101043605): serine/threonine-protein kinase A-Raf [K08845; EC 2.7.11.1]
CEBPA (104651063): LOW QUALITY PROTEIN: CCAAT/enhancer-binding protein alpha [K09055]
SPI1 (101028746): transcription factor PU.1 isoform X2 [K09438]
CEBPE (101034696): CCAAT/enhancer-binding protein epsilon [K10051]
RUNX1T1 (101046150): protein CBFA2T1 isoform X1 [K10053]
PML (101042469): protein PML isoform X1 [K10054; EC 2.3.2.-]
ZBTB16 (101046694): zinc finger and BTB domain-containing protein 16 [K10055]
JUP (101049756): junction plakoglobin [K10056]
MPO (101046117): myeloperoxidase [K10789; EC 1.11.2.2]
101049987: signal transducer and activator of transcription 5A [K11223]
STAT5B (101043203): signal transducer and activator of transcription 5B isoform X1 [K11224]
DUSP6 (101048106): dual specificity protein phosphatase 6 [K21946; EC 3.1.3.16, 3.1.3.48]
